Organism: Heyndrickxia sporothermodurans. Proteins placed by automatic annotation (unreviewed entries).

Sub-pathway: GMP from XMP (L-Gln route)
Step 1 of 1: GMP synthase (glutamine-hydrolyzing) (EC 6.3.5.2). Genes: guaA (B4102_3976, A0A150KK58)
  XMP + L-glutamine + ATP + H2O = GMP + L-glutamate + AMP + diphosphate + 2 H(+) [RHEA:11680]

Pathway: GMP biosynthesis (purine metabolism) in Heyndrickxia sporothermodurans.
